Pathway: Teichoic acid biosynthesis - Tamlana sp. s12
KEGG pathway tay00552
Organism: Tamlana sp. s12 (Prokaryotes > Bacteria > Bacteroidota > Tamlana)
Derived from the reference map by orthology, which does not show that the pathway is active here.
Class: Metabolism > Glycan biosynthesis and metabolism

Teichoic acids (TAs) are a class of cell surface glycopolymers found in the cell wall of Gram-positive bacteria. They are anionic polymers consisting of glycerol phosphate (GroP) or ribitol phosphate (RboP) repeat units linked by phosphodiester bonds. There are two types of teichoic acids: wall teichoic acid (WTA), which is attached to peptidoglycan by a disaccharide linkage unit, and lipoteichoic acid (LTA), which is attached to the plasma membrane by the Glc-DAG anchor. The repat units of both WTA and LTA may further be modified by glycosyl residues and/or D-alanine esters, generating structural variations.

## Reactions
  di-trans,poly-cis-Undecaprenyl diphosphate => di-trans,poly-cis-Undecaprenyl phosphate. di-trans,poly-cis-Undecaprenyl diphosphate + H2O <=> di-trans,poly-cis-Undecaprenyl phosphate + Orthophosphate (R05627, EC 3.6.1.27). Catalysed by undecaprenyl-diphosphatase: JJL45_00670; undecaprenyl-diphosphatase: JJL45_13900.
